Gluconeogenesis in Heliorestis acidaminivorans

Class: Carbohydrate biosynthesis. Proteins placed by automatic annotation (unreviewed entries).

Member: glucose-6-phosphate isomerase (EC 5.3.1.9). Genes: pgi (F9B85_09710, A0A6I0EZ03)
  alpha-D-glucose 6-phosphate = beta-D-fructose 6-phosphate [RHEA:11816]
Member: triose-phosphate isomerase (EC 5.3.1.1). Genes: tpiA (F9B85_09780, A0A6I0EXW1)
  D-glyceraldehyde 3-phosphate = dihydroxyacetone phosphate [RHEA:18585]
